Pathway: Peptidoglycan biosynthesis - Crateriforma spongiae
KEGG pathway cspn00550
Organism: Crateriforma spongiae (Prokaryotes > Bacteria > Planctomycetota > Crateriforma)
The steps and any description are KEGG's general ones. This genome's genes are matched to them by orthology.
Only part of this genome's gene assignments is listed here.
Class: Metabolism > Glycan biosynthesis and metabolism

Peptidoglycan is a macromolecule made of long aminosugar strands cross-linked by short peptides. It forms the cell wall in bacteria surrounding the cytoplasmic membrane. The glycan strands are typically comprised of repeating N-acetylglucosamine (GlcNAc) and N-acetylmuramic acid (MurNAc) disaccharides. Each MurNAc is linked to a peptide of three to five amino acid residues. Disaccharide subunits are first assembled on the cytoplasmic side of the bacterial membrane on a polyisoprenoid anchor (lipid I and II). Polymerization of disaccharide subunits by transglycosylases and cross-linking of glycan strands by transpeptidases occur on the other side of the membrane. Bacterial cell wall biosynthesis inhibitors form a major class of antibiotics.

Reactions:
- trans,trans-Farnesyl diphosphate => di-trans,poly-cis-Undecaprenyl diphosphate. trans,trans-Farnesyl diphosphate + 8 Isopentenyl diphosphate <=> di-trans,poly-cis-Undecaprenyl diphosphate + 8 Diphosphate (R06447, EC 2.5.1.31). Catalysed by undecaprenyl diphosphate synthase: uppS (ACLV6H_19230).
